Organism: Yersinia thracica. Proteins placed by automatic annotation (unreviewed entries).

Sub-pathway: UDP-alpha-D-glucuronate from UDP-alpha-D-glucose
Step 1 of 1: UDP-glucose 6-dehydrogenase (EC 1.1.1.22). Genes: ugd (ERS008472_00132, A0A0T9NBY1), tuaD (ERS008472_01601, A0A0T9P7F9)
  UDP-alpha-D-glucose + 2 NAD(+) + H2O = UDP-alpha-D-glucuronate + 2 NADH + 3 H(+) [RHEA:23596]

Pathway: UDP-alpha-D-glucuronate biosynthesis (nucleotide-sugar biosynthesis) in Yersinia thracica.
